Clusters of the STRING functional association network
Organism: Streptomyces coelicolor A3(2)

Mostly uncharacterized, incl. Peptidyl-lysine acetylation, and 2Fe-2S iron-sulfur cluster binding domain: SCO0989, SCO6558, SCO6559, SCO6561, SCO6563, SCO6565, SCO6566, SCO6581, SCO6582, SCO6583, SCO6584, SCO6587
Mixed, incl. 2Fe-2S iron-sulfur cluster binding domain, and Molybdenum cofactor biosynthesis: SCO0989, SCO6558, SCO6559, SCO6561, SCO6563
Mixed, incl. Peptidyl-lysine acetylation, and Oxalate metabolic process: SCO6581, SCO6582, SCO6583, SCO6584, SCO6587
Mixed, incl. Sulfur metabolism, and Cysteine metabolic process: SCO0201, SCO2910, SCO2911, SCO2912, SCO2915, SCO2916, SCO4164, SCO4165, SCO4166, SCO4293, SCO4294, SCO4786, SCO4787, SCO4788, SCO4789, SCO5854, SCO6093, SCO6094, SCO6095, SCO6096, SCO6097, SCO6098, SCO6099, SCO6100, SCO6101, SCO6102, SCO6103, SCO6104, SCO6105, SCO6106, SCO6107, SCO7197
Mixed, incl. Sulfur metabolism, and Siroheme metabolic process: SCO0201, SCO4164, SCO4165, SCO4166, SCO4786, SCO4787, SCO4788, SCO4789, SCO5854, SCO6093, SCO6094, SCO6095, SCO6096, SCO6097, SCO6098, SCO6099, SCO6100, SCO6101, SCO6102, SCO6103, SCO6104, SCO6105, SCO6106, SCO6107
Mixed, incl. Sulfur metabolism, and Siroheme metabolic process: SCO6093, SCO6094, SCO6095, SCO6096, SCO6097, SCO6098, SCO6099, SCO6100, SCO6101, SCO6102, SCO6103, SCO6104, SCO6105, SCO6106, SCO6107
Mixed, incl. Adenylyltransferase complex, and Sulfate assimilation: SCO6093, SCO6094, SCO6095, SCO6096, SCO6097, SCO6098, SCO6099, SCO6100, SCO6101, SCO6102
Adenylyltransferase complex, and Sulfite reductase (ferredoxin) activity: SCO6097, SCO6098, SCO6099, SCO6100, SCO6102
Thiosulphate sulfurtransferase, conserved site, and DoxX: SCO0201, SCO4164, SCO4165, SCO4166, SCO4789, SCO5854
ThiS family, and Threonine synthase-like: SCO2910, SCO2911, SCO2912, SCO4293, SCO4294
Mostly uncharacterized, incl. Reductase C-terminal, and Domain of unknown function (DUF305): SCO0681, SCO1105, SCO1106, SCO6998, SCO7114, SCO7115, SCO7116, SCO7117, SCO7119, SCO7121, SCO7122
Mixed, incl. GlcNAc-PI de-N-acetylase, and D-isomer specific 2-hydroxyacid dehydrogenase, NAD-binding domain conserved site: SCO7114, SCO7115, SCO7116, SCO7119, SCO7121, SCO7122
Mixed, incl. Reductase C-terminal, and Domain of unknown function (DUF305): SCO0681, SCO1105, SCO1106, SCO6998, SCO7117
Porphyrin and chlorophyll metabolism, and Cobalt ion transport: SCO1553, SCO1554, SCO1555, SCO1847, SCO1848, SCO1849, SCO1851, SCO1852, SCO1853, SCO1855, SCO1856, SCO1857, SCO1858, SCO2173, SCO2175, SCO2177, SCO2320, SCO2321, SCO2322, SCO2323, SCO2324, SCO2325, SCO2326, SCO2630, SCO2631, SCO2632, SCO2958, SCO3159, SCO3160, SCO3161, SCO3162, SCO3282, SCO3283, SCO3311, SCO3317, SCO3318, SCO3319, SCO4466, SCO4467, SCO4468, SCO4469, SCO4470, SCO4471, SCO4472, SCO4473, SCO4474, SCO4475, SCO5381, SCO5859, SCO5958, SCO5959, SCO5960, SCO5961, SCO6031, SCO6041, SCO6042, SCO6971, SCO7343
Porphyrin and chlorophyll metabolism, and Cobalt ion transport: SCO1553, SCO1554, SCO1555, SCO1847, SCO1848, SCO1849, SCO1851, SCO1852, SCO1853, SCO1855, SCO1856, SCO1857, SCO1858, SCO2173, SCO2175, SCO2177, SCO2320, SCO2321, SCO2322, SCO2323, SCO2324, SCO2325, SCO2326, SCO2630, SCO2631, SCO2632, SCO2958, SCO3159, SCO3160, SCO3161, SCO3162, SCO3282, SCO3283, SCO3311, SCO3317, SCO3318, SCO3319, SCO4469, SCO5381, SCO5859, SCO5958, SCO5959, SCO5960, SCO5961, SCO6031, SCO6041, SCO6042, SCO6971, SCO7343
Porphyrin and chlorophyll metabolism, and Cobalt ion transport: SCO1553, SCO1554, SCO1555, SCO1847, SCO1848, SCO1849, SCO1851, SCO1852, SCO1853, SCO1855, SCO1856, SCO1857, SCO1858, SCO2173, SCO2175, SCO2177, SCO2958, SCO3159, SCO3160, SCO3161, SCO3162, SCO3282, SCO3283, SCO3311, SCO3317, SCO3318, SCO3319, SCO4469, SCO5381, SCO5859, SCO5958, SCO5959, SCO5960, SCO5961, SCO6031, SCO6041, SCO6042, SCO6971, SCO7343
Cobalamin metabolic process, and Cobalt ECF transporter T component CbiQ: SCO1553, SCO1554, SCO1555, SCO1847, SCO1848, SCO1849, SCO1851, SCO1852, SCO1853, SCO1855, SCO1856, SCO1857, SCO1858, SCO2173, SCO2175, SCO2177, SCO3159, SCO3160, SCO3161, SCO3162, SCO3282, SCO3283, SCO5381, SCO5958, SCO5959, SCO5960, SCO5961, SCO6971
Cobalamin metabolic process: SCO1554, SCO1555, SCO1847, SCO1848, SCO1849, SCO1851, SCO1852, SCO1855, SCO1856, SCO1857, SCO2173, SCO2175, SCO2177, SCO3282, SCO3283, SCO5381, SCO6971
Cobalamin metabolic process: SCO1554, SCO1555, SCO1855, SCO1856, SCO1857, SCO2173, SCO2175, SCO2177, SCO3282, SCO3283, SCO6971
Precorrin-6Y methyltransferase, and precorrin-2 C20-methyltransferase activity: SCO1555, SCO1855, SCO1856, SCO1857, SCO3282
Cobalamin transport, and AAA domain: SCO1847, SCO1848, SCO1849, SCO1851, SCO1852
IMP dehydrogenase activity, and GMP biosynthesis: SCO1254, SCO1461, SCO3629, SCO4770, SCO4771, SCO4785
Cobalt ion transport, and Cobalt ECF transporter T component CbiQ: SCO3159, SCO3160, SCO3161, SCO5958, SCO5959, SCO5960, SCO5961
Protoporphyrinogen IX metabolic process, and Uroporphyrinogen-III synthase HemD: SCO2958, SCO3311, SCO3317, SCO3318, SCO3319, SCO4469, SCO7343
Mixed, incl. Lipid droplet, and Cobalt transport protein: SCO2320, SCO2321, SCO2322, SCO2323, SCO2324, SCO2325, SCO2326, SCO2630, SCO2631, SCO2632
Mixed, incl. Lipid droplet, and Cobalt transport protein: SCO2321, SCO2322, SCO2323, SCO2324, SCO2325
Cytochrome complex assembly, and Thioredoxin, conserved site: SCO4470, SCO4472, SCO4473, SCO4474, SCO4475
Mixed, incl. Ribonucleoside-diphosphate reductase activity, and Repressor: SCO2948, SCO5224, SCO5225, SCO5226, SCO5227, SCO5228, SCO5229, SCO5230, SCO5231, SCO5804, SCO5805
Ribonucleoside-diphosphate reductase activity, and Repressor: SCO5224, SCO5225, SCO5227, SCO5804, SCO5805
Mixed, incl. Glycerophospholipid metabolism, and Alditol metabolic process: SCO0460, SCO0461, SCO0509, SCO0576, SCO0577, SCO0580, SCO0581, SCO0670, SCO1227, SCO1228, SCO1229, SCO1417, SCO1418, SCO1419, SCO1420, SCO1563, SCO1564, SCO1565, SCO1566, SCO1659, SCO1660, SCO1661, SCO2120, SCO2121, SCO2122, SCO2123, SCO2124, SCO2598, SCO2913, SCO4011, SCO4057, SCO4225, SCO4774, SCO4924, SCO5559, SCO6728, SCO7001, SCO7002, SCO7003, SCO7004, SCO7005, SCO7006, SCO7071, SCO7072, SCO7073, SCO7706, SCO7707
Mixed, incl. Glycerophospholipid metabolism, and Alditol metabolic process: SCO0460, SCO0461, SCO0509, SCO0576, SCO0577, SCO0580, SCO0581, SCO0670, SCO1227, SCO1228, SCO1229, SCO1417, SCO1418, SCO1419, SCO1420, SCO1563, SCO1564, SCO1565, SCO1566, SCO1659, SCO1660, SCO1661, SCO2598, SCO2913, SCO4057, SCO4774, SCO5559, SCO7001, SCO7002, SCO7003, SCO7004, SCO7005, SCO7006, SCO7071, SCO7072, SCO7073, SCO7706, SCO7707
Mixed, incl. glycerol-3-phosphate metabolic process, and Glycerophospholipid metabolism: SCO0509, SCO0670, SCO1227, SCO1228, SCO1229, SCO1563, SCO1564, SCO1565, SCO1566, SCO1659, SCO1660, SCO1661, SCO2598, SCO2913, SCO4057, SCO4774, SCO5559, SCO7001, SCO7002, SCO7003, SCO7004, SCO7005, SCO7006, SCO7071, SCO7072, SCO7073
Mixed, incl. glycerol-3-phosphate metabolic process, and Aquaporin-like: SCO0509, SCO0670, SCO1566, SCO1659, SCO1660, SCO1661, SCO2598, SCO2913, SCO4057, SCO4774, SCO5559, SCO7001, SCO7002, SCO7003, SCO7004, SCO7005, SCO7006, SCO7071, SCO7072, SCO7073
glycerol-3-phosphate metabolic process, and Aquaporin-like: SCO0509, SCO0670, SCO1566, SCO1659, SCO1660, SCO1661, SCO2598, SCO2913, SCO4057, SCO4774, SCO5559, SCO7004
glycerol-3-phosphate metabolic process, and Aquaporin-like: SCO0670, SCO1659, SCO1660, SCO1661, SCO4057, SCO4774, SCO7004
De novo UMP biosynthetic process: SCO0103, SCO1481, SCO1482, SCO1483, SCO1484, SCO1485, SCO1486, SCO1487, SCO1488, SCO2818, SCO3650
Mixed, incl. Malate dehydrogenase (quinone) activity, and Mechanosensitive ion channel MscS, C-terminal: SCO7001, SCO7002, SCO7003, SCO7005, SCO7006
Carbamoyl-phosphate synthase (glutamine-hydrolyzing) activity, and Aspartate/ornithine carbamoyltransferase: SCO1483, SCO1484, SCO1485, SCO1486, SCO1487
Mixed, incl. DhaK domain, and Ketol-acid reductoisomerase, N-terminal: SCO0460, SCO0461, SCO0576, SCO0577, SCO0580, SCO0581, SCO7706, SCO7707
Mixed, incl. Serine aminopeptidase, S33, and Phosphatidic acid metabolic process: SCO2120, SCO2121, SCO2122, SCO2123, SCO2124
